EMBL GEMs Rhodococcus fascians A44A A44a: Pentose phosphate pathway
Organism: Rhodococcus fascians A44A A44a
12 reactions and 19 genes.
The model file names no subsystems; reactions are grouped by the subsystem or pathway that their identifiers have in BiGG, VMH, KEGG or MetaCyc, so a group may be only a fragment of its pathway.

reaction | equation | compartment | EC | gene rule | PMID
Sedoheptulose 1,7-bisphosphate D-glyceraldehyde-3-phosphate-lyase | Sedoheptulose 1,7-bisphosphate ⇌ Dihydroxyacetone phosphate + D-Erythrose 4-phosphate | cytosol | 4.1.2.13 | WP_037185259.1 | -
Transaldolase | Glyceraldehyde 3-phosphate + Sedoheptulose 7-phosphate ⇌ D-Erythrose 4-phosphate + D-Fructose 6-phosphate | cytosol | 2.2.1.2 | WP_019666351.1 | -
Transketolase | D-Erythrose 4-phosphate + D-Xylulose 5-phosphate ⇌ D-Fructose 6-phosphate + Glyceraldehyde 3-phosphate | cytosol | 2.2.1.1 | WP_019666350.1 or (WP_020110393.1 and WP_080730063.1) | -
Transketolase | Alpha-D-Ribose 5-phosphate + D-Xylulose 5-phosphate ⇌ Glyceraldehyde 3-phosphate + Sedoheptulose 7-phosphate | cytosol | 2.2.1.1 | WP_019666350.1 or (WP_020110393.1 and WP_080730063.1) | -
Beta-D-Glucose-6-phosphate NADP+ 1-oxoreductase | NADP+ + Beta D glucose 6 phosphate → 6-phospho-D-glucono-1,5-lactone + H+ + NADPH | cytosol | 1.1.1.49 | WP_037181412.1 | -
Glucose 6-phosphate dehydrogenase | D-Glucose 6-phosphate + NADP+ ⇌ 6-phospho-D-glucono-1,5-lactone + H+ + NADPH | cytosol | 1.1.1.49 | WP_019666352.1 or WP_019666598.1 or WP_037181412.1 | -
6-phosphogluconolactonase | 6-phospho-D-glucono-1,5-lactone + H2O → 6-Phospho-D-gluconate + H+ | cytosol | 3.1.1.31 | WP_019666354.1 | -
6-phosphogluconate dehydratase | 6-Phospho-D-gluconate → 2-Dehydro-3-deoxy-D-gluconate 6-phosphate + H2O | cytosol | 4.2.1.12 | WP_020112629.1 | -
2-dehydro-3-deoxy-phosphogluconate aldolase | 2-Dehydro-3-deoxy-D-gluconate 6-phosphate → Glyceraldehyde 3-phosphate + Pyruvate | cytosol | 4.1.2.55 | WP_019665449.1 or WP_037138929.1 or WP_037184646.1 | -
Phosphogluconate dehydrogenase | 6-Phospho-D-gluconate + NADP+ → CO2 + NADPH + D-Ribulose 5-phosphate | cytosol | 1.1.1.44 | WP_037181237.1 or WP_080738035.1 | -
Ribulose 5-phosphate 3-epimerase | D-Ribulose 5-phosphate ⇌ D-Xylulose 5-phosphate | cytosol | 5.1.3.1 | WP_037163093.1 or WP_037182045.1 | -
Ribose-5-phosphate isomerase | Alpha-D-Ribose 5-phosphate ⇌ D-Ribulose 5-phosphate | cytosol | 5.3.1.6 | WP_019664755.1 or WP_019667193.1 | -

Genes: WP_019665449.1, WP_037138929.1, WP_037184646.1, WP_020112629.1, WP_037185259.1, WP_037181412.1, WP_019666352.1, WP_019666598.1, WP_037181237.1, WP_080738035.1, WP_019666354.1, WP_037163093.1, WP_037182045.1, WP_019664755.1, WP_019667193.1, WP_019666351.1, WP_019666350.1, WP_020110393.1, WP_080730063.1